Response to metal ions

Organism: Gallus gallus
Source: Reactome R-GGA-5660526; GO: response to metal ion (GO:0010038)

Inferred computationally, by protein orthology, from the curated human pathway; names of forms and residue numbers follow that pathway's proteins.

References, PMID: 25405524, 22289350, 17462582, 19021537

Parent pathway: Cellular responses to stimuli
Child pathways:
- Metallothioneins bind metals

Members (sub-pathways included) (2): MT3, MT4